L-serine biosynthesis in Brevundimonas lenta

Class: Amino-acid biosynthesis. Proteins placed by automatic annotation (unreviewed entries).

Sub-pathway: L-serine from 3-phospho-D-glycerate
Step 1 of 3: phosphoglycerate dehydrogenase (EC 1.1.1.95); 2-oxoglutarate reductase (EC 1.1.1.399). Genes: GGR12_002395 (A0A7W6JEA5)
  (2R)-3-phosphoglycerate + NAD(+) = 3-phosphooxypyruvate + NADH + H(+) [RHEA:12641]
  (R)-2-hydroxyglutarate + NAD(+) = 2-oxoglutarate + NADH + H(+) [RHEA:49612]
Step 2 of 3: phosphoserine transaminase (EC 2.6.1.52). Genes: GGR12_002762 (A0A7W6JEY7)
  O-phospho-L-serine + 2-oxoglutarate = 3-phosphooxypyruvate + L-glutamate [RHEA:14329]
